A KEGG organism pathway
Organism: Alicyclobacillus mengziensis (Prokaryotes > Bacteria > Bacilli > Alicyclobacillus)
Derived from the reference map by orthology, which does not show that the pathway is active here.

[Reaction sequence 1]
Step 1: Acetyl-CoA + Oxaloacetate <=> Citrate. Citrate + CoA <=> Acetyl-CoA + H2O + Oxaloacetate (R00351, EC 2.3.3.1, 2.3.3.5). Catalysed by citrate synthase: JZ786_17590, JZ786_18090.
Step 2: Citrate <=> Isocitrate. Citrate <=> cis-Aconitate + H2O (R01325, EC 4.2.1.3). Catalysed by aconitate hydratase: acnA (JZ786_08715), acnA (JZ786_19715). Then: Isocitrate <=> cis-Aconitate + H2O (R01900, EC 4.2.1.3). Catalysed by aconitate hydratase: acnA. Alternatively: Citrate <=> Isocitrate (R01324, EC 4.2.1.3). Catalysed by aconitate hydratase: acnA.
Step 3: Isocitrate => 2-Oxoglutarate. Isocitrate + NADP+ <=> Oxalosuccinate + NADPH + H+ (R01899, EC 1.1.1.42). Catalysed by isocitrate dehydrogenase: icd (JZ786_20360). Then: Oxalosuccinate <=> 2-Oxoglutarate + CO2 (R00268, EC 1.1.1.42). Catalysed by isocitrate dehydrogenase: icd. Alternatively: Isocitrate + NADP+ <=> 2-Oxoglutarate + CO2 + NADPH + H+ (R00267, EC 1.1.1.42). Catalysed by isocitrate dehydrogenase: icd. Alternatively: Isocitrate + NAD+ <=> 2-Oxoglutarate + CO2 + NADH + H+ (R00709, EC 1.1.1.41). Catalysed by isocitrate dehydrogenase (NAD+): JZ786_04245.
Step 4: 2-Oxoglutarate + Enzyme N6-(lipoyl)lysine => [Dihydrolipoyllysine-residue succinyltransferase] S-succinyldihydrolipoyllysine. 2-Oxoglutarate + Thiamin diphosphate <=> 3-Carboxy-1-hydroxypropyl-ThPP + CO2 (R00621, EC 1.2.4.2). Catalysed by 2-oxoglutarate dehydrogenase E1 component: JZ786_14520. Then: 3-Carboxy-1-hydroxypropyl-ThPP + Enzyme N6-(lipoyl)lysine <=> [Dihydrolipoyllysine-residue succinyltransferase] S-succinyldihydrolipoyllysine + Thiamin diphosphate (R03316, EC 1.2.4.2). Catalysed by 2-oxoglutarate dehydrogenase E1 component: JZ786_14520. Alternatively: 2-Oxoglutarate + Enzyme N6-(lipoyl)lysine <=> [Dihydrolipoyllysine-residue succinyltransferase] S-succinyldihydrolipoyllysine + CO2 (R01700, EC 1.2.4.2). Catalysed by 2-oxoglutarate dehydrogenase E1 component: JZ786_14520.
Step 5: [Dihydrolipoyllysine-residue succinyltransferase] S-succinyldihydrolipoyllysine <=> Succinyl-CoA + Enzyme N6-(dihydrolipoyl)lysine. Succinyl-CoA + Enzyme N6-(dihydrolipoyl)lysine <=> CoA + [Dihydrolipoyllysine-residue succinyltransferase] S-succinyldihydrolipoyllysine (R02570, EC 2.3.1.61). Catalysed by 2-oxoglutarate dehydrogenase E2 component (dihydrolipoamide succinyltransferase): odhB (JZ786_14515).
Step 6: Enzyme N6-(dihydrolipoyl)lysine <=> Enzyme N6-(lipoyl)lysine. Enzyme N6-(dihydrolipoyl)lysine + NAD+ <=> Enzyme N6-(lipoyl)lysine + NADH + H+ (R07618, EC 1.8.1.4). Catalysed by dihydrolipoyl dehydrogenase: lpdA (JZ786_04270), lpdA (JZ786_14755).
Alternative to steps 4-5: 2-Oxoglutarate <=> Succinyl-CoA. 2 Reduced ferredoxin + Succinyl-CoA + CO2 + 2 H+ <=> 2 Oxidized ferredoxin + 2-Oxoglutarate + CoA (R01197, EC 1.2.7.11, 1.2.7.3). Catalysed by 2-oxoglutarate/2-oxoacid ferredoxin oxidoreductase subunit alpha: JZ786_01890, JZ786_04710, JZ786_09725; 2-oxoglutarate/2-oxoacid ferredoxin oxidoreductase subunit beta: JZ786_01895, JZ786_04715, JZ786_09720; 2-oxoglutarate ferredoxin oxidoreductase subunit delta: JZ786_01885; 2-oxoglutarate ferredoxin oxidoreductase subunit gamma: JZ786_01900.
Step 7: Succinyl-CoA <=> Succinate. ATP + Succinate + CoA <=> ADP + Orthophosphate + Succinyl-CoA (R00405, EC 6.2.1.5). Catalysed by succinyl-CoA synthetase alpha subunit: sucD (JZ786_12055); succinyl-CoA synthetase beta subunit: sucC (JZ786_12050). Alternatively: Succinyl-CoA + Acetate <=> Acetyl-CoA + Succinate (R10343, EC 2.8.3.18). Catalysed by succinyl-CoA:acetate CoA-transferase: JZ786_03435, JZ786_04720.
Step 8: Succinate <=> Fumarate. Quinone + Succinate <=> Hydroquinone + Fumarate (R02164, EC 1.3.5.1). Catalysed by succinate dehydrogenase flavoprotein subunit: JZ786_08465, JZ786_24215; succinate dehydrogenase flavoprotein subunit: sdhA (JZ786_15575); succinate dehydrogenase iron-sulfur subunit: sdhB (JZ786_15570), sdhB (JZ786_19705), sdhB (JZ786_19770); succinate dehydrogenase cytochrome b subunit: JZ786_15580; succinate dehydrogenase iron-sulfur subunit: JZ786_08470, JZ786_24210; succinate dehydrogenase subunit C: JZ786_24220, JZ786_08460.
Step 9: Fumarate <=> (S)-Malate. (S)-Malate <=> Fumarate + H2O (R01082, EC 4.2.1.2). Catalysed by fumarate hydratase, class I: JZ786_06235; fumarate hydratase, class II: JZ786_09320.
Step 10: (S)-Malate => Oxaloacetate. (S)-Malate + NAD+ <=> Oxaloacetate + NADH + H+ (R00342, EC 1.1.1.37). Catalysed by malate dehydrogenase: mdh (JZ786_20355). Alternatively: (S)-Malate + Quinone <=> Oxaloacetate + Hydroquinone (R00361, EC 1.1.5.4). Catalysed by malate dehydrogenase (quinone): JZ786_22040.

[Reaction sequence 2]
Step 1: Pyruvate + Thiamin diphosphate => 2-(alpha-Hydroxyethyl)thiamine diphosphate. Pyruvate + Thiamin diphosphate <=> 2-(alpha-Hydroxyethyl)thiamine diphosphate + CO2 (R00014, EC 1.2.4.1). Catalysed by pyruvate dehydrogenase E1 component subunit alpha: pdhA (JZ786_22710), pdhA (JZ786_04285), pdhA (JZ786_20645); pyruvate dehydrogenase E1 component subunit beta: JZ786_22705, JZ786_04280, JZ786_20640.
Step 2: 2-(alpha-Hydroxyethyl)thiamine diphosphate + Enzyme N6-(lipoyl)lysine <=> [Dihydrolipoyllysine-residue acetyltransferase] S-acetyldihydrolipoyllysine + Thiamin diphosphate (R03270, EC 1.2.4.1). Catalysed by pyruvate dehydrogenase E1 component subunit alpha: pdhA; pyruvate dehydrogenase E1 component subunit beta: JZ786_22705, JZ786_04280, JZ786_20640.
Step 3: [Dihydrolipoyllysine-residue acetyltransferase] S-acetyldihydrolipoyllysine <=> Acetyl-CoA + Enzyme N6-(dihydrolipoyl)lysine. Acetyl-CoA + Enzyme N6-(dihydrolipoyl)lysine <=> CoA + [Dihydrolipoyllysine-residue acetyltransferase] S-acetyldihydrolipoyllysine (R02569, EC 2.3.1.12). Catalysed by pyruvate dehydrogenase E2 component (dihydrolipoyllysine-residue acetyltransferase): JZ786_22700, JZ786_04275, JZ786_20635, JZ786_22255.
Alternative to steps 1-3: Pyruvate => Acetyl-CoA. Pyruvate + CoA + NAD+ <=> Acetyl-CoA + CO2 + NADH + H+ (R00209, EC 1.2.1.104). Catalysed by pyruvate dehydrogenase E1 component subunit alpha: pdhA; pyruvate dehydrogenase E1 component subunit beta: JZ786_22705, JZ786_04280, JZ786_20640; dihydrolipoyl dehydrogenase: lpdA; pyruvate dehydrogenase E2 component (dihydrolipoyllysine-residue acetyltransferase): JZ786_22700, JZ786_04275, JZ786_20635, JZ786_22255. Alternatively: 2 Reduced ferredoxin + Acetyl-CoA + CO2 + 2 H+ <=> 2 Oxidized ferredoxin + Pyruvate + CoA (R01196, EC 1.2.7.1, 1.2.7.11). Catalysed by pyruvate ferredoxin oxidoreductase alpha subunit: JZ786_11145; pyruvate ferredoxin oxidoreductase gamma subunit: JZ786_11140; 2-oxoglutarate/2-oxoacid ferredoxin oxidoreductase subunit alpha: JZ786_01890, JZ786_04710, JZ786_09725; 2-oxoglutarate/2-oxoacid ferredoxin oxidoreductase subunit beta: JZ786_01895, JZ786_04715, JZ786_09720.
Step 4: Enzyme N6-(dihydrolipoyl)lysine <=> Enzyme N6-(lipoyl)lysine. Reaction R07618 (lpdA), as in step 6 of reaction sequence 1.

[Further reactions]
Oxaloacetate => Phosphoenolpyruvate. ATP + Oxaloacetate <=> ADP + Phosphoenolpyruvate + CO2 (R00341, EC 4.1.1.49). Catalysed by phosphoenolpyruvate carboxykinase (ATP): JZ786_23250.

[Compounds on the reference map, across all species]
Pyruvate; Acetyl-CoA; 2-Oxoglutarate; Oxaloacetate; Succinate; Thiamin diphosphate; Phosphoenolpyruvate; Succinyl-CoA; Fumarate; (S)-Malate; Citrate; Isocitrate; cis-Aconitate; 2-(alpha-Hydroxyethyl)thiamine diphosphate; Oxalosuccinate; 3-Carboxy-1-hydroxypropyl-ThPP; Enzyme N6-(lipoyl)lysine; Enzyme N6-(dihydrolipoyl)lysine; [Dihydrolipoyllysine-residue succinyltransferase] S-succinyldihydrolipoyllysine; [Dihydrolipoyllysine-residue acetyltransferase] S-acetyldihydrolipoyllysine

Name of this pathway: Citrate cycle (TCA cycle) - Alicyclobacillus mengziensis
KEGG pathway afx00020
Class: Metabolism > Carbohydrate metabolism

The citrate cycle (TCA cycle, Krebs cycle) is an important aerobic pathway for the final steps of the oxidation of carbohydrates and fatty acids. The cycle starts with acetyl-CoA, the activated form of acetate, derived from glycolysis and pyruvate oxidation for carbohydrates and from beta oxidation of fatty acids. The two-carbon acetyl group in acetyl-CoA is transferred to the four-carbon compound of oxaloacetate to form the six-carbon compound of citrate. In a series of reactions two carbons in citrate are oxidized to CO2 and the reaction pathway supplies NADH for use in the oxidative phosphorylation and other metabolic processes. The pathway also supplies important precursor metabolites including 2-oxoglutarate. At the end of the cycle the remaining four-carbon part is transformed back to oxaloacetate. According to the genome sequence data, many organisms seem to lack genes for the full cycle, but contain genes for specific segments.

[Modules complete in this genome]
Citrate cycle, first carbon oxidation, oxaloacetate => 2-oxoglutarate (M00010)
Citrate cycle, second carbon oxidation, 2-oxoglutarate => oxaloacetate (M00011)
Gluconeogenesis, oxaloacetate => fructose-6P (M00003)
Citrate cycle (TCA cycle, Krebs cycle) (M00009)
Pyruvate oxidation, pyruvate => acetyl-CoA (M00307)
Methylcitrate cycle (M00982)

[Related pathways]
Glycolysis / Gluconeogenesis; Ascorbate and aldarate metabolism; Fatty acid biosynthesis; Fatty acid degradation; Oxidative phosphorylation; Arginine biosynthesis; Alanine, aspartate and glutamate metabolism; Valine, leucine and isoleucine degradation; Tyrosine metabolism; D-Amino acid metabolism; Glyoxylate and dicarboxylate metabolism
